# Toll and Imd signaling pathway - Moschus berezovskii (Chinese forest musk deer)
KEGG pathway mbez04624
Organism: Moschus berezovskii (Chinese forest musk deer) (Eukaryotes > Animals > Mammals > Artiodactyla)
Projected from a reference pathway through KEGG orthologs, so not all of it need apply to this organism.
Class: Organismal Systems > Immune system

Insects, such as Drosophila, have evolved complex mechanisms to combat microbial infection. TOLL and IMD pathways are responsible for the immune response that functions through the production of antimicrobial peptides (AMPs). The TOLL pathway mainly detects fungi, Gram-positive bacteria and virulence factors (proteases et al.). Activation of the TOLL pathway results in degradation of Cactus and localization of Dorsal and Dif to the nucleus. On the other hand, the IMD pathway responses to Gram-negative bacteria and leads to the activation of Relish. Dorsal, Dif and Relish induce the transcriptional up-regulation of AMPs in the nucleus.

## Interactions and regulation (reference wiring, genes placed by orthology)
* IRAK4 binds MYD88 and IRAK1.
* IRAK1 phosphorylates NFKBIA.
* NFKBIA binds REL.
* FBXW11/BTRC activates NFKBIA by ubiquitination.
* DUOX1/DUOX2 activates Hydrogen peroxide.
* MAP3K4 activates MAP2K3 by phosphorylation.
* MAP2K3 activates MAPK12 group (MAPK12, MAPK11, MAPK13, MAPK14, 129545108 [P38]) by phosphorylation.
* MAPK12 group activates ATF2 by phosphorylation.
* UBE2D4 group (UBE2D4, UBE2D1, UBE2D2, UBE2D3, 129561636 [UBE2D]) binds UBE2V1 and BIRC2/BIRC3/129564389 [BIRC2_3].
* UBE2V1 binds UBE2N/129549353 [UBE2N]/129553454 [UBE2N].
* BIRC2/BIRC3/129564389 [BIRC2_3] binds UBE2N/129549353 [UBE2N]/129553454 [UBE2N].
* BIRC2/BIRC3/129564389 [BIRC2_3] binds CASP8 (ubiquitination).
* CASP8 binds FADD.
* MAP3K7 activates MAP2K7 by phosphorylation.
* MAP3K7 binds TAB2.
* MAP2K7 activates MAPK8/MAPK9/MAPK10 by phosphorylation.
* IKBKB activates NFKB1 by phosphorylation.
* FAF1 inhibits NFKB1.

## Genes
* PGLYRP4 (129540929): peptidoglycan recognition protein [K01446]
* PGLYRP3 (129541387): peptidoglycan recognition protein [K01446]
* PGLYRP1 (129546645): peptidoglycan recognition protein [K01446]
* PGLYRP2 (129559424): peptidoglycan recognition protein [K01446]
* FADD (129548659): FAS-associated death domain protein [K02373]
* NFKB1 (129562101): nuclear factor NF-kappa-B p105 subunit isoform X1 [K02580]
* FBXW11 (129553143): F-box/WD repeat-containing protein 11 isoform X1 [K03362]
* BTRC (129555427): F-box/WD repeat-containing protein 1A isoform X1 [K03362]
* CASP8 (129538041): caspase-8 [K04398; EC 3.4.22.61]
* TAB2 (129560692): TGF-beta-activated kinase 1 and MAP3K7-binding protein 2 [K04404]
* MAP3K7 (129560795): mitogen-activated protein kinase kinase kinase 7 [K04427; EC 2.7.11.25]
* MAP3K4 (129561294): mitogen-activated protein kinase kinase kinase 4 isoform X1 [K04428; EC 2.7.11.25]
* MAP2K7 (129558655): dual specificity mitogen-activated protein kinase kinase 7 isoform X1 [K04431; EC 2.7.12.2]
* MAP2K3 (129544242): dual specificity mitogen-activated protein kinase kinase 3 [K04432; EC 2.7.12.2]
* MAPK8 (129555633): mitogen-activated protein kinase 8 isoform X1 [K04440; EC 2.7.11.24]
* MAPK9 (129559467): mitogen-activated protein kinase 9 isoform X1 [K04440; EC 2.7.11.24]
* MAPK10 (129561625): mitogen-activated protein kinase 10 [K04440; EC 2.7.11.24]
* MAPK12 (129537071): mitogen-activated protein kinase 12 isoform X1 [K04441; EC 2.7.11.24]
* MAPK11 (129537073): mitogen-activated protein kinase 11 isoform X1 [K04441; EC 2.7.11.24]
* MAPK13 (129543604): mitogen-activated protein kinase 13 [K04441; EC 2.7.11.24]
* MAPK14 (129543888): mitogen-activated protein kinase 14 isoform X1 [K04441; EC 2.7.11.24]
* 129545108: mitogen-activated protein kinase 14-like [K04441; EC 2.7.11.24]
* JUN (129540610): transcription factor Jun [K04448]
* ATF2 (129537505): cyclic AMP-dependent transcription factor ATF-2 isoform X1 [K04450]
* MYD88 (129548144): myeloid differentiation primary response protein MyD88 [K04729]
* IRAK1 (129564634): interleukin-1 receptor-associated kinase 1 isoform X1 [K04730; EC 2.7.11.1]
* IRAK4 (129536594): interleukin-1 receptor-associated kinase 4 isoform X1 [K04733; EC 2.7.11.1]
* NFKBIA (129550521): NF-kappa-B inhibitor alpha [K04734]
* UBE2D4 (129548213): ubiquitin-conjugating enzyme E2 D4 isoform X1 [K06689; EC 2.3.2.23]
* UBE2D1 (129555601): ubiquitin-conjugating enzyme E2 D1 isoform X1 [K06689; EC 2.3.2.23]
* UBE2D2 (129559524): ubiquitin-conjugating enzyme E2 D2 [K06689; EC 2.3.2.23]
* UBE2D3 (129561593): ubiquitin-conjugating enzyme E2 D3 isoform X1 [K06689; EC 2.3.2.23]
* 129561636: ubiquitin-conjugating enzyme E2 D3 [K06689; EC 2.3.2.23]
* IKBKB (129549430): inhibitor of nuclear factor kappa-B kinase subunit beta [K07209; EC 2.7.11.10]
* REL (129539063): proto-oncogene c-Rel [K09254]
* ANK2 (129561458): ankyrin-2 [K09255]
* UBE2N (129535590): ubiquitin-conjugating enzyme E2 N [K10580; EC 2.3.2.23]
* 129549353: ubiquitin-conjugating enzyme E2 N-like [K10580; EC 2.3.2.23]
* 129553454: ubiquitin-conjugating enzyme E2 N-like [K10580; EC 2.3.2.23]
* UBE2V1 (129534904): ubiquitin-conjugating enzyme E2 variant 1 [K10704]
* DUOX1 (129562620): dual oxidase 1 [K13411; EC 1.6.3.1, 1.11.1.-]
* DUOX2 (129563165): dual oxidase 2 [K13411; EC 1.6.3.1, 1.11.1.-]
* BIRC2 (129554248): baculoviral IAP repeat-containing protein 2/3 [K16060]
* BIRC3 (129554250): baculoviral IAP repeat-containing protein 3 [K16060]
* 129564389: baculoviral IAP repeat-containing protein 2/3 [K16060]
* FAF1 (129541727): FAS-associated factor 1 [K20703]
